Organism: Breznakia blatticola. Proteins placed by automatic annotation (unreviewed entries).

Sub-pathway: dimethylallyl diphosphate from (2E)-4-hydroxy-3-methylbutenyl diphosphate
Step 1 of 1: 4-hydroxy-3-methylbut-2-enyl diphosphate reductase (EC 1.17.7.4). Genes: ispH (EDD63_11347, A0A4R7ZS89)
  dimethylallyl diphosphate + 2 oxidized [2Fe-2S]-[ferredoxin] + H2O = (2E)-4-hydroxy-3-methylbut-2-enyl diphosphate + 2 reduced [2Fe-2S]-[ferredoxin] + 2 H(+) [RHEA:24825]
  isopentenyl diphosphate + 2 oxidized [2Fe-2S]-[ferredoxin] + H2O = (2E)-4-hydroxy-3-methylbut-2-enyl diphosphate + 2 reduced [2Fe-2S]-[ferredoxin] + 2 H(+) [RHEA:24488]

Pathway: dimethylallyl diphosphate biosynthesis (isoprenoid biosynthesis) in Breznakia blatticola.
